EMBL GEMs Clostridium citroniae WAL 17108: Lipids
Organism: Clostridium citroniae WAL 17108
6 reactions and 2 genes.
The model file names no subsystems; reactions are grouped by the subsystem or pathway that their identifiers have in BiGG, VMH, KEGG or MetaCyc, so a group may be only a fragment of its pathway.

1. Acetyl CoA C acyltransferase  decanoyl CoA (ACACT5r_1), EC 2.3.1.16
   Acetyl-CoA + Decanoyl CoA ⇌ 3-Oxododecanoyl-CoA + CoA  (cytosol)

2. Acetyl CoA C acyltransferase  dodecanoyl CoA (ACACT6r_1)
   Acetyl-CoA + Dodecanoyl CoA n C120CoA ⇌ 3-Oxotetradecanoyl-CoA + CoA  (cytosol)

3. Acyl CoA dehydrogenase  2 methylbutnoyl CoA (ACOAD20), EC 1.3.99.2
   O2 + 2 2-Methylbutanoyl-CoA → 2 H2O + 2 Trans-2-Methylbut-2-enoyl-CoA  (cytosol)
   Genes: WP_007861920.1

4. Acyl CoA dehydrogenase  decanoyl CoA (ACOAD4_1), EC 1.1.1, 1.3.99.3
   NAD+ + Decanoyl CoA ⇌ Trans-Dec-2-enoyl-CoA + H+ + NADH  (cytosol)
   Genes: WP_007861920.1

5. Acyl CoA dehydrogenase  dodecanoyl CoA (ACOAD5_1)
   NAD+ + Dodecanoyl CoA n C120CoA ⇌ H+ + NADH + Trans Dodec 2 enoyl CoA  (cytosol)
   Genes: WP_007861920.1

6. 3 hydroxyacyl CoA dehydrogenase (HACOADr)
   NAD+ + 3-Hydroxy-2-methylpropanoate → H+ + NADH + S Methylmalonate semialdehyde  (cytosol)
   Genes: WP_082197775.1

Genes: WP_007861920.1, WP_082197775.1